Pyrimidine metabolism - Intestinimonas butyriciproducens
KEGG pathway ibu00240
Organism: Intestinimonas butyriciproducens (Prokaryotes > Bacteria > Clostridia > Intestinimonas)
Derived from the reference map by orthology, which does not show that the pathway is active here.
Class: Metabolism > Nucleotide metabolism

De novo pyrimidine biosynthesis, glutamine (+ PRPP) => UMP (module M00051, partly present):
1) L-Glutamine => Carbamoyl phosphate. 2 ATP + L-Glutamine + HCO3- + H2O <=> 2 ADP + Orthophosphate + L-Glutamate + Carbamoyl phosphate (R00575, EC 6.3.5.5). Catalysed by carbamoyl-phosphate synthase large subunit: IB211_01841c; carbamoyl-phosphate synthase small subunit: IB211_01842c.
2) Carbamoyl phosphate => N-Carbamoyl-L-aspartate. Carbamoyl phosphate + L-Aspartate <=> Orthophosphate + N-Carbamoyl-L-aspartate (R01397, EC 2.1.3.2). Catalysed by aspartate carbamoyltransferase catalytic subunit: IB211_02551c.
3) N-Carbamoyl-L-aspartate <=> (S)-Dihydroorotate. (S)-Dihydroorotate + H2O <=> N-Carbamoyl-L-aspartate (R01993, EC 3.5.2.3). Catalysed by dihydroorotase: IB211_02316c.
4) (S)-Dihydroorotate <=> Orotate. (S)-Dihydroorotate + NAD+ <=> Orotate + H+ + NADH (R01869, EC 1.3.1.14). Catalysed by dihydroorotate dehydrogenase electron transfer subunit: IB211_02313c; dihydroorotate dehydrogenase (NAD+) catalytic subunit: IB211_02312c.
5) Orotate + 5-Phospho-alpha-D-ribose 1-diphosphate <=> Orotidine 5'-phosphate. Orotidine 5'-phosphate + Diphosphate <=> Orotate + 5-Phospho-alpha-D-ribose 1-diphosphate (R01870, EC 2.4.2.10). Catalysed by orotate phosphoribosyltransferase: IB211_00538c.
6) Orotidine 5'-phosphate => UMP. Orotidine 5'-phosphate <=> UMP + CO2 (R00965, EC 4.1.1.23). Catalysed by orotidine-5'-phosphate decarboxylase: IB211_02315c.

Pyrimidine deoxyribonucleotide biosynthesis, UDP => dTTP (module M00938, partly present):
1) UDP => dUDP. dUDP + Thioredoxin disulfide + H2O <=> Thioredoxin + UDP (R02018, EC 1.17.4.1). Catalysed by ribonucleoside-diphosphate reductase alpha chain: IB211_02750.
2) dUDP <=> dUTP. Reaction R02331. No gene is listed for this step.
3) dUTP => dUMP. dUTP + H2O <=> dUMP + Diphosphate (R02100, EC 3.6.1.23). Catalysed by dUTP diphosphatase: IB211_00219.
4) dUMP => dTMP. dUMP + 5,10-Methylenetetrahydrofolate <=> Dihydrofolate + dTMP (R02101, EC 2.1.1.45). Catalysed by thymidylate synthase: IB211_00564.
5) dTMP => dTDP. ATP + dTMP <=> ADP + dTDP (R02094, EC 2.7.4.9). Catalysed by dTMP kinase: IB211_00858.
6) dTDP <=> dTTP. Reaction R02093. No gene is listed for this step.

Pyrimidine ribonucleotide biosynthesis, UMP => UDP/UTP,CDP/CTP (module M00052, partly present):
1) UMP <=> UDP. ATP + UMP <=> ADP + UDP (R00158, EC 2.7.4.22). Catalysed by uridylate kinase: IB211_01542.
2) UDP <=> UTP. Reaction R00156. No gene is listed for this step.
3) UTP => CTP. ATP + UTP + Ammonia <=> ADP + Orthophosphate + CTP (R00571, EC 6.3.4.2). Catalysed by CTP synthase: IB211_02625c. Alternatively: ATP + UTP + L-Glutamine + H2O <=> ADP + Orthophosphate + CTP + L-Glutamate (R00573, EC 6.3.4.2). Catalysed by CTP synthase: IB211_02625c.
4) CTP <=> CDP. Reaction R00570. No gene is listed for this step.

Further reactions:
* 5,6-Dihydrouracil <=> 3-Ureidopropionate. 5,6-Dihydrouracil + H2O <=> 3-Ureidopropionate (R02269, EC 3.5.2.2). Catalysed by dihydropyrimidinase: IB211_03349.
* (R)-5,6-Dihydrothymine <=> (R)-3-Ureidoisobutyrate. (R)-5,6-Dihydrothymine + H2O <=> (R)-3-Ureidoisobutyrate (R03055, EC 3.5.2.2). Catalysed by dihydropyrimidinase: IB211_03349.
* Uracil => UMP. UMP + Diphosphate <=> Uracil + 5-Phospho-alpha-D-ribose 1-diphosphate (R00966, EC 2.4.2.9). Catalysed by uracil phosphoribosyltransferase: IB211_01788c.
* UMP => Uridine. UMP + H2O <=> Uridine + Orthophosphate (R00963, EC 3.1.3.5). Catalysed by 2',3'-cyclic-nucleotide 2'-phosphodiesterase / 3'-nucleotidase / 5'-nucleotidase: IB211_02512, IB211_02952c; 5'-nucleotidase / UDP-sugar diphosphatase: IB211_01420, IB211_02953c.
* Uridine => UMP. ATP + Uridine <=> ADP + UMP (R00964, EC 2.7.1.48). Catalysed by uridine kinase: IB211_00159c, IB211_02668c.
* Uracil <=> Pseudouridine 5'-phosphate. Uracil + D-Ribose 5-phosphate <=> Pseudouridine 5'-phosphate + H2O (R01055, EC 4.2.1.70). Catalysed by pseudouridylate synthase: IB211_02661.
* Uridine => UMP. UTP + Uridine <=> UDP + UMP (R00967). Catalysed by uridine kinase: IB211_00159c, IB211_02668c.
* Uridine => UMP. GTP + Uridine <=> GDP + UMP (R00968, EC 2.7.1.48). Catalysed by uridine kinase: IB211_00159c, IB211_02668c.
* Uridine => UMP. ITP + Uridine <=> IDP + UMP (R00970). Catalysed by uridine kinase: IB211_00159c, IB211_02668c.
* Uridine <=> Uracil. Uridine + Orthophosphate <=> Uracil + alpha-D-Ribose 1-phosphate (R01876, EC 2.4.2.3). Catalysed by uridine phosphorylase: IB211_01809c.
* Uridine => UMP. dGTP + Uridine <=> dGDP + UMP (R01880). Catalysed by uridine kinase: IB211_00159c, IB211_02668c.
* Uridine => UMP. dTTP + Uridine <=> dTDP + UMP (R02097). Catalysed by uridine kinase: IB211_00159c, IB211_02668c.
* Uridine => UMP. dCTP + Uridine <=> dCDP + UMP (R02327). Catalysed by uridine kinase: IB211_00159c, IB211_02668c.
* Uridine => UMP. dUTP + Uridine <=> dUDP + UMP (R02332). Catalysed by uridine kinase: IB211_00159c, IB211_02668c.
* dUMP => dUDP. ATP + dUMP <=> ADP + dUDP (R02098, EC 2.7.4.9). Catalysed by dTMP kinase: IB211_00858.
* dUMP => Deoxyuridine. dUMP + H2O <=> Deoxyuridine + Orthophosphate (R02102, EC 3.1.3.5, 3.1.3.89). Catalysed by 2',3'-cyclic-nucleotide 2'-phosphodiesterase / 3'-nucleotidase / 5'-nucleotidase: IB211_02512, IB211_02952c; 5'-deoxynucleotidase: IB211_00558c; 5'-nucleotidase / UDP-sugar diphosphatase: IB211_01420, IB211_02953c.
* Deoxyuridine => dUMP. ATP + Deoxyuridine <=> ADP + dUMP (R02099, EC 2.7.1.21). Catalysed by thymidine kinase: IB211_02885.
* Deoxyuridine <=> Uracil. Deoxyuridine + Orthophosphate <=> Uracil + 2-Deoxy-D-ribose 1-phosphate (R02484, EC 2.4.2.3). Catalysed by uridine phosphorylase: IB211_01809c.
* dTMP => Thymidine. dTMP + H2O <=> Thymidine + Orthophosphate (R01569, EC 3.1.3.5, 3.1.3.89). Catalysed by 2',3'-cyclic-nucleotide 2'-phosphodiesterase / 3'-nucleotidase / 5'-nucleotidase: IB211_02512, IB211_02952c; 5'-deoxynucleotidase: IB211_00558c; 5'-nucleotidase / UDP-sugar diphosphatase: IB211_01420, IB211_02953c.
* Thymidine => dTMP. ATP + Thymidine <=> ADP + dTMP (R01567, EC 2.7.1.21). Catalysed by thymidine kinase: IB211_02885.
* dTTP => dTMP. dTTP + H2O <=> dTMP + Diphosphate (R11323, EC 3.6.1.9, 3.6.1.-). Catalysed by nucleoside triphosphate diphosphatase: IB211_00404; nucleoside triphosphate pyrophosphatase: IB211_00220.
* UTP => UMP. UTP + H2O <=> UMP + Diphosphate (R00662, EC 3.6.1.9, 3.6.1.-). Catalysed by nucleoside triphosphate diphosphatase: IB211_00404; nucleoside triphosphate pyrophosphatase: IB211_00220.
* UTP => dUTP. UTP + Formate <=> dUTP + CO2 + H2O (R11635, EC 1.1.98.6). Catalysed by ribonucleoside-triphosphate reductase (formate): IB211_02612c.
* CTP => CMP. CTP + H2O <=> CMP + Diphosphate (R00515, EC 3.6.1.9, 3.6.1.-). Catalysed by nucleoside triphosphate diphosphatase: IB211_00404; nucleoside triphosphate pyrophosphatase: IB211_00220.
* Cytidine => CMP. ATP + Cytidine <=> ADP + CMP (R00513, EC 2.7.1.48). Catalysed by uridine kinase: IB211_00159c, IB211_02668c.
* CMP => Cytidine. CMP + H2O <=> Cytidine + Orthophosphate (R00511, EC 3.1.3.5). Catalysed by 2',3'-cyclic-nucleotide 2'-phosphodiesterase / 3'-nucleotidase / 5'-nucleotidase: IB211_02512, IB211_02952c; 5'-nucleotidase / UDP-sugar diphosphatase: IB211_01420, IB211_02953c.
* Cytidine => CMP. UTP + Cytidine <=> UDP + CMP (R00516). Catalysed by uridine kinase: IB211_00159c, IB211_02668c.
* CMP <=> CDP. ATP + CMP <=> ADP + CDP (R00512, EC 2.7.4.25). Catalysed by CMP/dCMP kinase: IB211_01606.
* CDP => dCDP. dCDP + Thioredoxin disulfide + H2O <=> Thioredoxin + CDP (R02024, EC 1.17.4.1). Catalysed by ribonucleoside-diphosphate reductase alpha chain: IB211_02750.
* dCMP => dUMP. dCMP + H2O <=> dUMP + Ammonia (R01663, EC 3.5.4.12). Catalysed by dCMP deaminase: IB211_00364.
* dCMP => Deoxycytidine. dCMP + H2O <=> Deoxycytidine + Orthophosphate (R01664, EC 3.1.3.5, 3.1.3.89). Catalysed by 2',3'-cyclic-nucleotide 2'-phosphodiesterase / 3'-nucleotidase / 5'-nucleotidase: IB211_02512, IB211_02952c; 5'-deoxynucleotidase: IB211_00558c; 5'-nucleotidase / UDP-sugar diphosphatase: IB211_01420, IB211_02953c.
* dCMP <=> dCDP. ATP + dCMP <=> ADP + dCDP (R01665, EC 2.7.4.25). Catalysed by CMP/dCMP kinase: IB211_01606.
* Deoxycytidine => Deoxyuridine. Deoxycytidine + H2O <=> Deoxyuridine + Ammonia (R02485, EC 3.5.4.5). Catalysed by cytidine deaminase: IB211_01313c.
* Cytidine => CMP. GTP + Cytidine <=> GDP + CMP (R00517, EC 2.7.1.48). Catalysed by uridine kinase: IB211_00159c, IB211_02668c.
* Cytidine => CMP. dATP + Cytidine <=> dADP + CMP (R01548). Catalysed by uridine kinase: IB211_00159c, IB211_02668c.
* Cytidine => Uridine. Cytidine + H2O <=> Uridine + Ammonia (R01878, EC 3.5.4.5). Catalysed by cytidine deaminase: IB211_01313c.
* Cytidine => CMP. dGTP + Cytidine <=> dGDP + CMP (R02091). Catalysed by uridine kinase: IB211_00159c, IB211_02668c.
* Cytidine => CMP. dCTP + Cytidine <=> dCDP + CMP (R02371). Catalysed by uridine kinase: IB211_00159c, IB211_02668c.
* Cytidine => CMP. dUTP + Cytidine <=> dUDP + CMP (R02372). Catalysed by uridine kinase: IB211_00159c, IB211_02668c.
* CTP => dCTP. CTP + Formate <=> dCTP + CO2 + H2O (R11636, EC 1.1.98.6). Catalysed by ribonucleoside-triphosphate reductase (formate): IB211_02612c.
* Pseudouridine => Pseudouridine 5'-phosphate. ATP + Pseudouridine <=> ADP + Pseudouridine 5'-phosphate (R03315, EC 2.7.1.83). Catalysed by pseudouridine kinase: IB211_02660.
* 2',3'-Cyclic UMP => 3'-UMP. 2',3'-Cyclic UMP + H2O <=> 3'-UMP (R03538, EC 3.1.4.16). Catalysed by 2',3'-cyclic-nucleotide 2'-phosphodiesterase / 3'-nucleotidase / 5'-nucleotidase: IB211_02512, IB211_02952c; 2',3'-cyclic-nucleotide 2'-phosphodiesterase: IB211_00370.
* 3'-UMP => Uridine. 3'-UMP + H2O <=> Uridine + Orthophosphate (R01877, EC 3.1.3.6). Catalysed by 2',3'-cyclic-nucleotide 2'-phosphodiesterase / 3'-nucleotidase / 5'-nucleotidase: IB211_02512, IB211_02952c.
* 2',3'-Cyclic CMP => 3'-CMP. 2',3'-Cyclic CMP + H2O <=> 3'-CMP (R03929, EC 3.1.4.16). Catalysed by 2',3'-cyclic-nucleotide 2'-phosphodiesterase / 3'-nucleotidase / 5'-nucleotidase: IB211_02512, IB211_02952c; 2',3'-cyclic-nucleotide 2'-phosphodiesterase: IB211_00370.
* 3'-CMP => Cytidine. 3'-CMP + H2O <=> Cytidine + Orthophosphate (R02370, EC 3.1.3.6). Catalysed by 2',3'-cyclic-nucleotide 2'-phosphodiesterase / 3'-nucleotidase / 5'-nucleotidase: IB211_02512, IB211_02952c.

Compounds on the reference map, across all species:
UDP; DNA; RNA; CMP; CTP; L-Glutamine; UTP; Urea; beta-Alanine; UMP; Uracil; CDP; 5-Phospho-alpha-D-ribose 1-diphosphate; Carbamoyl phosphate; Thymine; Thymidine; 3-Oxopropanoate; dCMP; Orotate; Uridine; (S)-Dihydroorotate; dTDP; dTMP; dUMP; Cytosine; Malonate; 5,6-Dihydrouracil; N-Carbamoyl-L-aspartate; dCTP; dTTP; dUTP; Cytidine; Deoxyuridine; 2-Deoxy-D-ribose 1-phosphate; dCDP; Barbiturate; Deoxycytidine; 3',5'-Cyclic CMP; 3-Hydroxypropanoate; Orotidine 5'-phosphate; Pseudouridine 5'-phosphate; (R)-3-Amino-2-methylpropanoate; dUDP; 3'-UMP; Carbamate; Pseudouridine; Methylmalonate; 2',3'-Cyclic CMP; 2',3'-Cyclic UMP; 5-Methylcytosine; 3-Ureidopropionate; 5-Hydroxymethyldeoxycytidylate; 5-Methylbarbiturate; 3'-CMP; P1,P4-Bis(5'-uridyl) tetraphosphate; 2'-Deoxy-5-hydroxymethylcytidine-5'-diphosphate; 2'-Deoxy-5-hydroxymethylcytidine-5'-triphosphate; 3-Oxo-3-ureidopropanoate; (Z)-3-Ureidoacrylate peracid; (Z)-3-Peroxyaminoacrylate; Aminoacrylate; Ureidoacrylate; 3-Oxo-3-ureidoisobutyrate; (R)-5,6-Dihydrothymine; (R)-3-Ureidoisobutyrate; 3',5'-Cyclic UMP

Related pathways:
* Pentose phosphate pathway; Arginine biosynthesis; Alanine, aspartate and glutamate metabolism; Valine, leucine and isoleucine degradation; beta-Alanine metabolism
